Organism: Mus musculus
Source: Rat Genome Database disease ontology annotations
Evidence codes: ISO sequence orthology

Genes annotated directly (1):
- Esr1 (estrogen receptor 1 (alpha)): ISO from CTD PMID:22275727

Disease: Feminization
Development of female secondary SEX CHARACTERISTICS in the MALE. It is due to the effects of estrogenic metabolites of precursors from endogenous or exogenous sources, such as ADRENAL GLANDS or therapeutic drugs.
Identifier: DOID:9006421
Synonyms: Feminizations
Parent terms: is a Signs and Symptoms
